antipyrine drug pathway
Chlorocebus sabaeus, Rat Genome Database Pathway Ontology annotations

The pharmacokinetics/pharmacodynamics of anitpyrine, an analgesic and antipyretic drug used to relieve pain and fever.  It is thought to inhibit prostaglandin biosynthesis. Genetic variations can result in changes in drug availability and can cause differences in the response of the organism to the drug.

Identifier: PW:0001665
Parent terms: is a analgesic and/or antipyretic drug pathway
Evidence codes: ISO sequence orthology

Genes annotated directly: ISO from SMPDB (27):
- PTGS1 (prostaglandin-endoperoxide synthase 1)
- ALOX12B (arachidonate 12-lipoxygenase, 12R type)
- PTGS2 (prostaglandin-endoperoxide synthase 2)
- TBXAS1 (thromboxane A synthase 1)
- CYP4F8 (cytochrome P450 family 4 subfamily F member 8)
- CYP2C8 (cytochrome P450 family 2 subfamily C member 8)
- CYP2B6 (cytochrome P450 family 2 subfamily B member 6)
- LOC103218526 (carbonyl reductase [NADPH] 1)
- EPHX2 (epoxide hydrolase 2)
- CYP2J2 (cytochrome P450 family 2 subfamily J member 2)
- CYP2E1 (cytochrome P450 family 2 subfamily E member 1)
- AKR1C3 (aldo-keto reductase family 1 member C3)
- CYP2U1 (cytochrome P450 family 2 subfamily U member 1)
- PTGES (prostaglandin E synthase)
- LTC4S (leukotriene C4 synthase)
- PRXL2B (peroxiredoxin like 2B)
- CYP4F3 (cytochrome P450 family 4 subfamily F member 3)
- ALOX5 (arachidonate 5-lipoxygenase)
- PTGIS (prostaglandin I2 synthase)
- ALOX15B (arachidonate 15-lipoxygenase type B)
- PLA2G4B (phospholipase A2 group IVB)
- GGT1 (gamma-glutamyltransferase 1)
- ALOX15 (arachidonate 15-lipoxygenase)
- PTGDS (prostaglandin D2 synthase)
- LTA4H (leukotriene A4 hydrolase)
- GPX1 (glutathione peroxidase 1)
- ALOX12 (arachidonate 12-lipoxygenase, 12S type)
